Transcriptional activation by NRF2 in response to phytochemicals
Organism: Mus musculus. WikiPathways WP3.
This pathway was inferred from Homo sapiens pathway WP3.gpml (WP3_r139059) with a 95.0% conversion rate.
Classified as: oxidative stress response pathway; nuclear factor, erythroid 2 like 2 signaling pathway

Based on Surh, 2003, figure 4.

NRF2 is a transcription factor that regulates expression of many detoxification or antioxidant enzymes. The Kelch-like-ECH-associated protein 1 (KEAP1) is a cytoplasmic repressor of NRF2 that inhibits its ability to translocate to the nucleus. These two proteins interact with each other through the double glycine-rich domains of KEAP1 and a hydrophilic region in the NEH2 domain of NRF2. KEAP1 contains many cysteine residues. Phase II enzyme inducers and/or prooxidants can cause oxidation or covalent modification (R) of these cysteine residues. As a result, NRF2 is released from KEAP1. In addition, phosphorylation of NRF2 at serine (S) and threonine (T) residues by kinases such as phosphatidylinositol 3-kinase (PI3K), protein kinase C (PKC), c-Jun NH2-terminal kinase (JNK) and extracellular-signal-regulated kinase (ERK) is assumed to facilitate the dissociation of NRF2 from KEAP1 and subsequent translocation to the nucleus. p38 can both stimulate and inhibit the NRF2 nuclear translocation. In the nucleus, NRF2 associates with small MAF (the term is derived from musculoaponeurotic-fibrosarcoma virus), forming a heterodimer that binds to the antioxidant-responsive element (ARE) to stimulate gene expression. NRF2/MAF target genes encode phase II detoxification or antioxidant enzymes such as glutathione S-transferase alpha2 (GSTA2), NAD(P)H:quinone oxidoreductase (NQO1), gamma-glutamate cysteine ligase (gamma -GCLC and gamma -GCLM) and heme oxygenase-1 (HO-1). PI3K also phosphorylates the CCAAT/enhancer binding protein-beta (C/EBPbeta), inducing its translocation to the nucleus and binding to the CCAAT sequence of C/EBP-beta response element within the xenobiotic response element (XRE), in conjunction with NRF2 binding to ARE. Transfection of human neuroblastoma cells with PI3K activates ARE, which is attenuated by a pharmacological inhibitor of PI3K or dominant-negative NRF2. Curcumin and caffeic acid phenethyl ester (CAPE) disrupt the NRF2–KEAP1 complex, leading to increased NRF2 binding to ARE. Sulphoraphane directly interacts with KEAP1 by covalent binding to its thiol groups. 6-(Methylsulfinyl)hexyl isothiocyanate (6-HITC) — a sulphoraphane analogue from Japanese horseradish wasabi — stimulates nuclear translocation of NRF2, which subsequently activates ARE. Protein phosphorylation sites were added based on information from PhosphoSitePlus (R), www.phosphosite.org.

How the pathway is wired (the order is not curated; it follows the arrows of the diagram):
1. Nfe2l2:Keap1 complex is converted to Nfe2l2 {P, P at Ser40}:Keap1 complex (catalysed by (Ephb2, Mapk8, Aimp2, Prkca))
2. Nfe2l2 {P, P at Ser40}:Keap1 complex is converted to Keap1
3. Nfe2l2 {P, P at Ser40}:Keap1 complex + (Curcumin, Caffeic acid phenethyl ester, Sulforaphane) leads to Nfe2l2 {P, P at Ser40}
4. Nfe2l2 {P, P at Ser40} leads to Nfe2l2 {P, P at Ser40} (stimulated by 6-HITC; dashed line)
5. Pik3ca leads to Cebpb
6. Cebpb leads to Cebpb (dashed line)
7. (Cebpb, Maf, Nfe2l2 {P, P at Ser40}) -> Phase II enzymes (Gclc, Hmox1, Slc7a11, Nqo1, GSTA2, Gclm) (transcription/translation)

Members (15): Ephb2, Cebpb, Maf, Pik3ca, Gclc, Mapk8, Aimp2, Nfe2l2, Prkca, Keap1, Hmox1, Slc7a11, Nqo1, Gsta2, Gclm

Compounds: Curcumin (HMDB0002269), Caffeic acid phenethyl ester (CHEBI:8062), Sulforaphane (HMDB0005792), 6-HITC (Chemspider 7991398)

Diagram labels: Nucleus
Notes on components:
- 6-HITC: Full name: 6-(Methylsulfinyl)hexylisothiocyanate, or Japanese horseradish wasabi
References:
- Niture SK et al. (2014) Regulation of Nrf2-an update. Free Radic Biol Med. PMID 23434765
- Hornbeck PV et al. (2015) PhosphoSitePlus, 2014: mutations, PTMs and recalibrations. Nucleic Acids Res. PMID 25514926
- Surh YJ (2003) Cancer chemoprevention with dietary phytochemicals. Nat Rev Cancer. PMID 14570043